Organism: Miscanthus sinensis
Source: MapMan bin assignment (PLAZA 5.0)

Polar (30):
Misin09G013700, Misin07G153800, MisinT096300, Misin07G482500, MisinT282700, MisinT398400, MisinT519700, Misin19G101900, Misin06G294000, MisinT407900, Misin13G132300, Misin18G215400, Misin08G274400, Misin18G105100, Misin06G287700, Misin19G213200, Misin10G030700, Misin03G216800, Misin06G206300, Misin19G053000, Misin13G164400, Misin07G259500, Misin05G372900, Misin05G237300, Misin04G239000,
MisinT408000, Misin06G293800, Misin05G256800, Misin05G057500, Misin18G054400

Efflux transporter (12):
Misin01G498200, Misin02G502000, Misin03G255400, Misin04G230300, Misin04G230400, Misin04G230600, Misin04G274100, Misin05G311200, Misin06G302900, Misin07G407300, Misin08G195900, MisinT534900

Efflux transporter (4):
Misin11G095400, Misin11G232100, Misin12G105000, Misin12G245900

MapMan bin: Phytohormone action > auxin > transport
Identifier: 11.2.4
Parent bin: Phytohormone action > auxin
Child terms with annotated genes: Phytohormone action > auxin > transport > polar auxin transport (30); Phytohormone action > auxin > transport > auxin efflux transporter (PILS) (12); Phytohormone action > auxin > transport > auxin efflux transporter (ABCB19) (4)
